Staphylococcus pseudintermedius HSP278
======================================

Carbohydrate-active enzymes of this genome, by CAZy family (locus or protein name [GenBank protein]).
Taxonomy ID: 283734
Lineage: cellular organisms; Bacteria; Bacillati; Bacillota; Bacilli; Caryophanales; Staphylococcaceae; Staphylococcus; Staphylococcus intermedius group
Glycoside Hydrolases (GH) in 12 proteins; GlycosylTransferases (GT) in 24 proteins; Carbohydrate Esterases (CE) in 2 proteins; Carbohydrate-Binding Modules (CBM) in 2 proteins

GH1
  K9F08_02990 (LacG) [UAS16624.1]
GH2
  K9F08_01120 [UAS16292.1]
GH4
  K9F08_11755 [UAS16002.1]
GH13
  K9F08_11585 (TreC) [UAS15979.1]
  K9F08_00440 [UAS17121.1]
GH20
  K9F08_00660 [UAS16208.1]
GH32
  K9F08_03795 [UAS16752.1]
GH35
  K9F08_00555 [UAS16189.1]
GH73
  K9F08_01390 [UAS16338.1]
  K9F08_04875 [UAS16906.1]
GH101
  K9F08_00530 [UAS16184.1]
GHnc
  K9F08_01640 [UAS16382.1]
GT2
  K9F08_08700 [UAS15518.1]
  K9F08_00680 (PgaC) [UAS16212.1]
  K9F08_01440 [UAS16347.1]
  K9F08_10020 [UAS15739.1]
  K9F08_09955 (fragment) [UAS15726.1]
  K9F08_09950 (fragment) [UAS15725.1]
GT4
  K9F08_08670 [UAS15512.1]
  K9F08_00880 (GtfA) [UAS16248.1]
  K9F08_01450 (fragment) [UAS16349.1]
  K9F08_06405 (BshA) [UAS15112.1]
  K9F08_08685 [UAS15515.1]
  K9F08_02135 [UAS16475.1]
  K9F08_01460 [UAS16351.1]
  K9F08_01095 [UAS16287.1]
GT8
  K9F08_00885 (GtfB) [UAS16249.1]
GT26
  K9F08_10385 [UAS15802.1]
GT28
  K9F08_06565 [UAS15142.1]
  K9F08_08915 [UAS15549.1]
GT51
  K9F08_05075 [UAS16938.1]
  K9F08_06445 [UAS15120.1]
  K9F08_04205 (SgtB) [UAS16821.1]
GT119
  K9F08_03570 [UAS16722.1]
  K9F08_08375 [UAS15457.1]
GTnc
  K9F08_10065 [UAS15745.1]
CE4
  K9F08_00670 (IcaB) [UAS16210.1]
CE9
  K9F08_00580 (NagA) [UAS16194.1]
CBM50
  K9F08_06305 (EbpS) [UAS15097.1]
CBM50+CBM50
  K9F08_10240 [UAS15777.1]